D-Arginine and D-ornithine metabolism in unclassified Veillonella (metagenomic species pangenome msp_1294)
Subsystem of Gut microbiome atlas model msp_1294, a genome-scale metabolic model of unclassified Veillonella (metagenomic species pangenome msp_1294). It holds 3 reactions.
The model file names no subsystems; reactions are grouped by the subsystem or pathway that their identifiers have in BiGG, VMH, KEGG or MetaCyc, so a group may be only a fragment of its pathway.

reaction | equation | compartment | EC | gene rule | PMID
rxn02931: D-threo-2,4-diaminopentanoate:NADP+ oxidoreductase(phosphorylating) | H2O + NADP + 2,4-Diaminopentanoate ⇌ NADPH + NH3 + H+ + 2-Amino-4-oxopentanoate | cytosol | 1.2.1.12, 1.4.1.12 | - | -
rxn06168: D-Ornithine:2-oxoglutarate aminotransferase | D-Ornithine + 2-Oxo acid ⇌ H+ + 2-Oxo-5-aminovalerate + D-Amino acid | cytosol | 2.6.1.21 | - | -
rxn06281: D-Arginine:2-oxoglutarate aminotransferase | D-Arginine + 2-Oxo acid ⇌ H+ + 2-Oxo-5-guanidinopentanoate + D-Amino acid | cytosol | 2.6.1.21 | - | -